FKRP: predicted functional interactions
Reactome functional interaction network. Organism: Homo sapiens.

- FKRP has a predicted functional interaction (classifier score) with POMGNT1 (0.90).